# Sphingolipid metabolism - Baudoinia panamericana
KEGG pathway bcom00600
Organism: Baudoinia panamericana (Eukaryotes > Fungi > Ascomycetes > Dothideomycetes)
Derived from the reference map by orthology, which does not show that the pathway is active here.
Class: Metabolism > Lipid metabolism

## Sphingosine biosynthesis (module M00099, complete in this genome)
(1) Palmitoyl-CoA => 3-Dehydrosphinganine. Palmitoyl-CoA + L-Serine <=> 3-Dehydrosphinganine + CoA + CO2 (R01281, EC 2.3.1.50). Catalysed by serine palmitoyltransferase: BAUCODRAFT_66436, BAUCODRAFT_62607.
(2) 3-Dehydrosphinganine => Sphinganine. Sphinganine + NADP+ <=> 3-Dehydrosphinganine + NADPH + H+ (R02978, EC 1.1.1.102). Catalysed by 3-dehydrosphinganine reductase: BAUCODRAFT_144782.
(3) Sphinganine => Dihydroceramide. Acyl-CoA + Sphinganine <=> CoA + Dihydroceramide (R06517, EC 2.3.1.297). Catalysed by very-long-chain ceramide synthase: BAUCODRAFT_74877, BAUCODRAFT_121251.
(4) Dihydroceramide => N-Acylsphingosine. Dihydroceramide + 2 Ferrocytochrome b5 + Oxygen + 2 H+ <=> N-Acylsphingosine + 2 Ferricytochrome b5 + 2 H2O (R06519, EC 1.14.19.17). Catalysed by sphingolipid 4-desaturase/C4-monooxygenase: BAUCODRAFT_69097.
(5) N-Acylsphingosine => Sphingosine. N-Acylsphingosine + H2O <=> Fatty acid + Sphingosine (R01494, EC 3.5.1.23). Catalysed by neutral ceramidase: BAUCODRAFT_96903.

## Sphingosine degradation (module M00100, complete in this genome)
(1) Sphingosine => Sphingosine 1-phosphate. Sphingosine + ATP <=> Sphingosine 1-phosphate + ADP (R01926, EC 2.7.1.91). Catalysed by sphingosine kinase: BAUCODRAFT_180475.
(2) Sphingosine 1-phosphate => Ethanolamine phosphate. Sphingosine 1-phosphate <=> Ethanolamine phosphate + Hexadecenal (R06516, EC 4.1.2.27). Catalysed by sphinganine-1-phosphate aldolase: BAUCODRAFT_35090.

## Further reactions
- N-Acylsphingosine => Glucosylceramide. UDP-glucose + N-Acylsphingosine <=> UDP + Glucosylceramide (R01497, EC 2.4.1.80). Catalysed by ceramide glucosyltransferase: BAUCODRAFT_112951.
- Dihydroceramide => Sphinganine. Dihydroceramide + H2O <=> Fatty acid + Sphinganine (R06518, EC 3.5.1.23). Catalysed by dihydroceramidase: BAUCODRAFT_31353, BAUCODRAFT_29697; neutral ceramidase: BAUCODRAFT_96903.
- Sphinganine => Sphinganine 1-phosphate. ATP + Sphinganine <=> ADP + Sphinganine 1-phosphate (R02976, EC 2.7.1.91). Catalysed by sphingosine kinase: BAUCODRAFT_180475.
- Sphinganine 1-phosphate => Ethanolamine phosphate. Sphinganine 1-phosphate <=> Ethanolamine phosphate + Hexadecanal (R02464, EC 4.1.2.27). Catalysed by sphinganine-1-phosphate aldolase: BAUCODRAFT_35090.
- Sphinganine 1-phosphate => Sphinganine. Sphinganine 1-phosphate + H2O <=> Sphinganine + Orthophosphate (R06520, EC 3.1.3.4, 3.1.3.-). Catalysed by dihydrosphingosine 1-phosphate phosphatase: BAUCODRAFT_126761.
- Sphinganine => Phytosphingosine. Sphinganine + 2 Ferrocytochrome b5 + Oxygen + 2 H+ <=> Phytosphingosine + 2 Ferricytochrome b5 + H2O (R06525, EC 1.14.18.5). Catalysed by sphinganine C4-monooxygenase: BAUCODRAFT_38034.
- Phytosphingosine => Phytoceramide. C26-CoA + Phytosphingosine <=> CoA + Phytoceramide (R06527, EC 2.3.1.297). Catalysed by very-long-chain ceramide synthase: BAUCODRAFT_74877, BAUCODRAFT_121251.
- Phytoceramide => Phytosphingosine. Phytoceramide + H2O <=> Fatty acid + Phytosphingosine (R06528, EC 3.5.1.23). Catalysed by neutral ceramidase: BAUCODRAFT_96903.
- Dihydroceramide => Phytoceramide. Dihydroceramide + 2 Ferrocytochrome b5 + Oxygen + 2 H+ <=> Phytoceramide + 2 Ferricytochrome b5 + H2O (R06526, EC 1.14.18.5). Catalysed by sphinganine C4-monooxygenase: BAUCODRAFT_38034.
- Sphingomyelin => N-Acylsphingosine. Sphingomyelin + H2O <=> N-Acylsphingosine + Choline phosphate (R02541, EC 3.1.4.12). Catalysed by sphingomyelin phosphodiesterase: BAUCODRAFT_24254; sphingomyelin phosphodiesterase 2: BAUCODRAFT_506706.
- Digalactosylceramide => Galactosylceramide. Digalactosylceramide + H2O <=> Galactosylceramide + D-Galactose (R04019, EC 3.2.1.22). Catalysed by alpha-galactosidase: BAUCODRAFT_157442, BAUCODRAFT_145446.
- Glucosylceramide => N-Acylsphingosine. Glucosylceramide + H2O <=> D-Glucose + N-Acylsphingosine (R01498, EC 3.2.1.45). Catalysed by glucosylceramidase: BAUCODRAFT_28284.
- Lactosylceramide => Glucosylceramide. Lactosylceramide + H2O <=> Glucosylceramide + D-Galactose (R03355, EC 3.2.1.23). Catalysed by beta-galactosidase: BAUCODRAFT_74600.
- Gangliotriaosylceramide-II3 sulfate => Lactosylceramide sulfate. Gangliotriaosylceramide-II3 sulfate + H2O <=> Lactosylceramide sulfate + N-Acetyl-D-galactosamine (R12963, EC 3.2.1.52). Catalysed by hexosaminidase: BAUCODRAFT_24779.
- Globoside => alpha-D-Galactosyl-(1->4)-beta-D-galactosyl-(1->4)-beta-D-glucosyl-(1<->1)-ceramide. alpha-D-Galactosyl-(1->4)-beta-D-galactosyl-(1->4)-beta-D-glucosyl-(1<->1)-ceramide + N-Acetyl-D-galactosamine <=> Globoside + H2O (R04184, EC 3.2.1.52). Catalysed by hexosaminidase: BAUCODRAFT_24779.
- alpha-D-Galactosyl-(1->4)-beta-D-galactosyl-(1->4)-beta-D-glucosyl-(1<->1)-ceramide => Lactosylceramide. alpha-D-Galactosyl-(1->4)-beta-D-galactosyl-(1->4)-beta-D-glucosyl-(1<->1)-ceramide + H2O <=> D-Galactose + Lactosylceramide (R03618, EC 3.2.1.22). Catalysed by alpha-galactosidase: BAUCODRAFT_157442, BAUCODRAFT_145446.
- N-Acetyl-D-galactosaminyl-(N-acetylneuraminyl)-D-galactosyl-D-glucosylceramide => GM3. N-Acetyl-D-galactosaminyl-(N-acetylneuraminyl)-D-galactosyl-D-glucosylceramide + H2O <=> GM3 + N-Acetyl-D-galactosamine (R04586, EC 3.2.1.52). Catalysed by hexosaminidase: BAUCODRAFT_24779.
- GA2 => Lactosylceramide. GA2 + H2O <=> Lactosylceramide + N-Acetyl-D-galactosamine (R03492, EC 3.2.1.52). Catalysed by hexosaminidase: BAUCODRAFT_24779.
- D-Glucosylsphingosine => Sphingosine. D-Glucosylsphingosine + H2O <=> D-Glucose + Sphingosine (R13178, EC 3.2.1.45). Catalysed by glucosylceramidase: BAUCODRAFT_28284.

## Compounds on the reference map, across all species
L-Serine; Palmitoyl-CoA; N-Acylsphingosine; Sphingosine; Ethanolamine phosphate; Sphingomyelin; Sphinganine; Sphinganine 1-phosphate; Glucosylceramide; Lactosylceramide; Psychosine; Galactosylceramide; 3-Dehydrosphinganine; Ceramide 1-phosphate; D-Glucosylsphingosine; Globoside; Lactosylceramide sulfate; Sphingosyl-phosphocholine; GM3; alpha-D-Galactosyl-(1->4)-beta-D-galactosyl-(1->4)-beta-D-glucosyl-(1<->1)-ceramide; N-Acetyl-D-galactosaminyl-(N-acetylneuraminyl)-D-galactosyl-D-glucosylceramide; D-Galactosyl-N-acetyl-D-galactosaminyl-(N-acetylneuraminyl)-D-galactosyl-D-glucosylceramide; Ceramide 2-aminoethylphosphonate; Ceramide phosphoethanolamine; Sphingosine 1-phosphate; Sulfatide; Digalactosylceramide; Digalactosylceramide sulfate; GM4; GA2; GA1; Dihydroceramide; Phytosphingosine; Phytoceramide; Gangliotriaosylceramide-II3 sulfate

## Modules complete in this genome
- Sphingosine biosynthesis (M00099)
- Sphingosine degradation (M00100)
- Ceramide biosynthesis (M00094)

## Related pathways
- Glycine, serine and threonine metabolism; Glycosphingolipid biosynthesis - globo and isoglobo series; Glycosphingolipid biosynthesis - ganglio series
